# Valine, leucine and isoleucine biosynthesis - Microbacterium protaetiae
KEGG pathway mprt00290
Organism: Microbacterium protaetiae (Prokaryotes > Bacteria > Actinomycetota > Microbacterium)
The steps and any description are KEGG's general ones. This genome's genes are matched to them by orthology.
Class: Metabolism > Amino acid metabolism

## Valine/isoleucine biosynthesis, pyruvate => valine / 2-oxobutanoate => isoleucine (module M00019, complete in this genome)
(1) Pyruvate => (S)-2-Acetolactate. (S)-2-Acetolactate + CO2 <=> 2 Pyruvate (R00226, EC 2.2.1.6). Catalysed by acetolactate synthase I/II/III large subunit: ET475_02070, ET475_14620; acetolactate synthase I/III small subunit: ilvN (ET475_14625).
(2) (S)-2-Acetolactate <=> 3-Hydroxy-3-methyl-2-oxobutanoic acid (R05071, EC 1.1.1.86). Catalysed by ketol-acid reductoisomerase: ilvC (ET475_14630).
(3) 3-Hydroxy-3-methyl-2-oxobutanoic acid <=> (R)-2,3-Dihydroxy-3-methylbutanoate. (R)-2,3-Dihydroxy-3-methylbutanoate + NADP+ <=> 3-Hydroxy-3-methyl-2-oxobutanoic acid + NADPH + H+ (R04440, EC 1.1.1.86). Catalysed by ketol-acid reductoisomerase: ilvC.
  Alternative to steps 2-3: (S)-2-Acetolactate => (R)-2,3-Dihydroxy-3-methylbutanoate. (R)-2,3-Dihydroxy-3-methylbutanoate + NADP+ <=> (S)-2-Acetolactate + NADPH + H+ (R04439, EC 1.1.1.86). Catalysed by ketol-acid reductoisomerase: ilvC.
(4) (R)-2,3-Dihydroxy-3-methylbutanoate => 3-Methyl-2-oxobutanoic acid. (R)-2,3-Dihydroxy-3-methylbutanoate <=> 3-Methyl-2-oxobutanoic acid + H2O (R04441, EC 4.2.1.9). Catalysed by dihydroxy-acid dehydratase: ET475_05300, ilvD (ET475_14615).
(5) 3-Methyl-2-oxobutanoic acid => L-Valine. L-Valine + 2-Oxoglutarate <=> 3-Methyl-2-oxobutanoic acid + L-Glutamate (R01214, EC 2.6.1.42). Catalysed by branched-chain amino acid aminotransferase: ET475_14665.
(6) New starting compound: 2-Oxobutanoate => (S)-2-Aceto-2-hydroxybutanoate. Pyruvate + 2-Oxobutanoate <=> (S)-2-Aceto-2-hydroxybutanoate + CO2 (R08648, EC 2.2.1.6). Catalysed by acetolactate synthase I/II/III large subunit: ET475_02070, ET475_14620; acetolactate synthase I/III small subunit: ilvN.
(7) (S)-2-Aceto-2-hydroxybutanoate <=> (R)-3-Hydroxy-3-methyl-2-oxopentanoate (R05069, EC 1.1.1.86). Catalysed by ketol-acid reductoisomerase: ilvC.
(8) (R)-3-Hydroxy-3-methyl-2-oxopentanoate <=> (R)-2,3-Dihydroxy-3-methylpentanoate. (R)-2,3-Dihydroxy-3-methylpentanoate + NADP+ <=> (R)-3-Hydroxy-3-methyl-2-oxopentanoate + NADPH + H+ (R05068, EC 1.1.1.86). Catalysed by ketol-acid reductoisomerase: ilvC.
(9) (R)-2,3-Dihydroxy-3-methylpentanoate => (S)-3-Methyl-2-oxopentanoic acid. (R)-2,3-Dihydroxy-3-methylpentanoate <=> (S)-3-Methyl-2-oxopentanoic acid + H2O (R05070, EC 4.2.1.9). Catalysed by dihydroxy-acid dehydratase: ET475_05300, ilvD.
(10) (S)-3-Methyl-2-oxopentanoic acid => L-Isoleucine. L-Isoleucine + 2-Oxoglutarate <=> (S)-3-Methyl-2-oxopentanoic acid + L-Glutamate (R02199, EC 2.6.1.42). Catalysed by branched-chain amino acid aminotransferase: ET475_14665.

## Leucine biosynthesis, 2-oxoisovalerate => 2-oxoisocaproate (module M00432, complete in this genome)
(1) 3-Methyl-2-oxobutanoic acid + Acetyl-CoA => alpha-Isopropylmalate. alpha-Isopropylmalate + CoA <=> Acetyl-CoA + 3-Methyl-2-oxobutanoic acid + H2O (R01213, EC 2.3.3.13). Catalysed by 2-isopropylmalate synthase: ET475_00025, leuA (ET475_16135).
(2) alpha-Isopropylmalate <=> (2R,3S)-3-Isopropylmalate. alpha-Isopropylmalate <=> 2-Isopropylmaleate + H2O (R03968, EC 4.2.1.33). Catalysed by 3-isopropylmalate/(R)-2-methylmalate dehydratase large subunit: leuC (ET475_14750); 3-isopropylmalate/(R)-2-methylmalate dehydratase small subunit: leuD (ET475_14755). Then: (2R,3S)-3-Isopropylmalate <=> 2-Isopropylmaleate + H2O (R04001, EC 4.2.1.33). Catalysed by 3-isopropylmalate/(R)-2-methylmalate dehydratase large subunit: leuC; 3-isopropylmalate/(R)-2-methylmalate dehydratase small subunit: leuD.
(3) (2R,3S)-3-Isopropylmalate => 4-Methyl-2-oxopentanoate. (2R,3S)-3-Isopropylmalate + NAD+ <=> (2S)-2-Isopropyl-3-oxosuccinate + NADH + H+ (R04426, EC 1.1.1.85). Catalysed by 3-isopropylmalate dehydrogenase: ET475_14660. Then: 4-Methyl-2-oxopentanoate + CO2 <=> (2S)-2-Isopropyl-3-oxosuccinate (R01652). Non-enzymatic.

## Isoleucine biosynthesis, pyruvate => 2-oxobutanoate (module M00535, partly present)
(1) Pyruvate => (R)-2-Methylmalate. Reaction R07399. No gene is listed for this step.
(2) (R)-2-Methylmalate => 2-Methylmaleate. (R)-2-Methylmalate <=> 2-Methylmaleate + H2O (R03896, EC 4.2.1.35). Catalysed by 3-isopropylmalate/(R)-2-methylmalate dehydratase large subunit: leuC; 3-isopropylmalate/(R)-2-methylmalate dehydratase small subunit: leuD.
(3) 2-Methylmaleate => D-erythro-3-Methylmalate. 2-Methylmaleate + H2O <=> D-erythro-3-Methylmalate (R03898, EC 4.2.1.35). Catalysed by 3-isopropylmalate/(R)-2-methylmalate dehydratase large subunit: leuC; 3-isopropylmalate/(R)-2-methylmalate dehydratase small subunit: leuD.
(4) D-erythro-3-Methylmalate => 2-Oxobutanoate. 2-Oxobutanoate + CO2 + NADH + H+ <=> D-erythro-3-Methylmalate + NAD+ (R00994, EC 1.1.1.85). Catalysed by 3-isopropylmalate dehydrogenase: ET475_14660.

## Further reactions
  L-Threonine => 2-Oxobutanoate. L-Threonine <=> 2-Oxobutanoate + Ammonia (R00996, EC 4.3.1.19). Catalysed by threonine dehydratase: ET475_13670.
  3-Methyl-2-oxobutanoic acid <=> L-Valine. L-Valine + Pyruvate <=> 3-Methyl-2-oxobutanoic acid + L-Alanine (R01215, EC 2.6.1.66). Catalysed by alanine-synthesizing transaminase: ET475_12190.
  3-Methyl-2-oxobutanoic acid => L-Valine. L-Valine + H2O + NAD+ <=> 3-Methyl-2-oxobutanoic acid + Ammonia + NADH + H+ (R01434, EC 1.4.1.9). Catalysed by leucine dehydrogenase: ET475_00660.
  (S)-3-Methyl-2-oxopentanoic acid => L-Isoleucine. L-Isoleucine + NAD+ + H2O <=> (S)-3-Methyl-2-oxopentanoic acid + Ammonia + NADH + H+ (R02196, EC 1.4.1.9). Catalysed by leucine dehydrogenase: ET475_00660.
  L-Leucine <=> 4-Methyl-2-oxopentanoate. L-Leucine + H2O + NAD+ <=> 4-Methyl-2-oxopentanoate + Ammonia + NADH + H+ (R01088, EC 1.4.1.9). Catalysed by leucine dehydrogenase: ET475_00660.
  L-Leucine <=> 4-Methyl-2-oxopentanoate. L-Leucine + 2-Oxoglutarate <=> 4-Methyl-2-oxopentanoate + L-Glutamate (R01090, EC 2.6.1.42). Catalysed by branched-chain amino acid aminotransferase: ET475_14665.

## Modules complete in this genome
  Valine/isoleucine biosynthesis, pyruvate => valine / 2-oxobutanoate => isoleucine (M00019)
  Isoleucine biosynthesis, threonine => 2-oxobutanoate => isoleucine (M00570)
  Leucine biosynthesis, 2-oxoisovalerate => 2-oxoisocaproate (M00432)
